Tricarboxylic acid cycle in Streptomyces toyocaensis

Class: Carbohydrate metabolism. Proteins placed by automatic annotation (unreviewed entries).

Sub-pathway: isocitrate from oxaloacetate
Step 1 of 2: citrate synthase (unknown stereospecificity) (EC 2.3.3.16); citrate (Si)-synthase (EC 2.3.3.1). Genes: BU52_18480 (A0A081XQG7)
  oxaloacetate + acetyl-CoA + H2O = citrate + CoA + H(+) [RHEA:16845]
Step 2 of 2: aconitate hydratase (EC 4.2.1.3). Genes: acnA (BU52_31245, A0A081XIA1)
  citrate = D-threo-isocitrate [RHEA:10336]

Sub-pathway: succinyl-CoA from 2-oxoglutarate (dehydrogenase route)
Step 1 of 1: dihydrolipoyllysine-residue succinyltransferase (EC 2.3.1.61); oxoglutarate dehydrogenase (succinyl-transferring) (EC 1.2.4.2); 2-oxoglutarate decarboxylase (EC 4.1.1.71); 2-hydroxy-3-oxoadipate synthase (EC 2.2.1.5). Genes: kgd (BU52_24215, A0A081XLV6)
  N(6)-[(R)-dihydrolipoyl]-L-lysyl-[protein] + succinyl-CoA = N(6)-[(R)-S(8)-succinyldihydrolipoyl]-L-lysyl-[protein] + CoA [RHEA:15213]
  N(6)-[(R)-lipoyl]-L-lysyl-[protein] + 2-oxoglutarate + H(+) = N(6)-[(R)-S(8)-succinyldihydrolipoyl]-L-lysyl-[protein] + CO2 [RHEA:12188]
  2-oxoglutarate + H(+) = succinate semialdehyde + CO2 [RHEA:10524]
  glyoxylate + 2-oxoglutarate + H(+) = 2-hydroxy-3-oxoadipate + CO2 [RHEA:14341]

Sub-pathway: succinate from succinyl-CoA (ligase route)
Step 1 of 1: succinate--CoA ligase (ADP-forming) (EC 6.2.1.5); succinate--CoA ligase (GDP-forming) (EC 6.2.1.4). Genes: sucD (BU52_13540, A0A081XTD0), sucC (BU52_13545, A0A081XTD1)
  succinate + ATP + CoA = succinyl-CoA + ADP + phosphate [RHEA:17661]
  GTP + succinate + CoA = succinyl-CoA + GDP + phosphate [RHEA:22120]

Sub-pathway: fumarate from succinate (eukaryal route)
Step 1 of 1: succinate dehydrogenase (EC 1.3.5.1). Genes: BU52_13355 (A0A081XT94)
  a quinone + succinate = fumarate + a quinol [RHEA:40523]

Sub-pathway: (S)-malate from fumarate
Step 1 of 1: fumarate hydratase (EC 4.2.1.2). Genes: aspA (BU52_28305, A0A081XK06)
  (S)-malate = fumarate + H2O [RHEA:12460]

Not placed at a step:
Other members. Genes: BU52_08215 (A0A081XV69)
